Fatty acid biosynthesis in Muricoccus pecuniae

Class: Lipid metabolism. Proteins placed by automatic annotation (unreviewed entries).

Member: enoyl-[acyl-carrier-protein] reductase (NADH) (EC 1.3.1.9). Genes: FHS87_001644 (A0A840YC05)
  a 2,3-saturated acyl-[ACP] + NAD(+) = a (2E)-enoyl-[ACP] + NADH + H(+) [RHEA:10240]
Member: beta-ketoacyl-[acyl-carrier-protein] synthase III (EC 2.3.1.180). Genes: fabH (FHS87_003801, A0A840Y4S8)
  malonyl-[ACP] + acetyl-CoA + H(+) = 3-oxobutanoyl-[ACP] + CO2 + CoA [RHEA:12080]
Member: 3-oxoacyl-[acyl-carrier-protein] reductase (EC 1.1.1.100). Genes: FHS87_000240 (A0A840Y066)
  a (3R)-hydroxyacyl-[ACP] + NADP(+) = a 3-oxoacyl-[ACP] + NADPH + H(+) [RHEA:17397]
Member: beta-ketoacyl-[acyl-carrier-protein] synthase I (EC 2.3.1.41); beta-ketoacyl-[acyl-carrier-protein] synthase II (EC 2.3.1.179). Genes: FHS87_000242 (A0A840Y8G7)
  a fatty acyl-[ACP] + malonyl-[ACP] + H(+) = a 3-oxoacyl-[ACP] + holo-[ACP] + CO2 [RHEA:22836]
  (9Z)-hexadecenoyl-[ACP] + malonyl-[ACP] + H(+) = 3-oxo-(11Z)-octadecenoyl-[ACP] + holo-[ACP] + CO2 [RHEA:55040]
Other members. Genes: acpP (FHS87_000241, A0A840XYA6), FHS87_002554 (A0A840Y077)
